A KEGG organism pathway
Organism: Agrilactobacillus fermenti (Prokaryotes > Bacteria > Bacilli > Agrilactobacillus)
The steps and any description are KEGG's general ones. This genome's genes are matched to them by orthology.
Only part of this genome's gene assignments is listed here.

## Reactions
* L-Glutamate => L-Glutamyl 5-phosphate. ATP + L-Glutamate <=> ADP + L-Glutamyl 5-phosphate (R00239, EC 2.7.2.11). Catalysed by glutamate 5-kinase: proB (ACNAN0_05385).
* Peptide => L-Proline. Peptide + H2O <=> L-Proline + Peptide (R00135, EC 3.4.11.5). Catalysed by proline iminopeptidase: pepI (ACNAN0_05125).

This pathway is Arginine and proline metabolism - Agrilactobacillus fermenti.
KEGG pathway afk00330
Class: Metabolism > Amino acid metabolism

## Modules complete in this genome
* Proline biosynthesis, glutamate => proline (M00015)
